Clusters of the STRING functional association network
Organism: Lupinus angustifolius

Seed morphogenesis, and Peptidase S8, subtilisin, His-active site: TanjilG_23747, TanjilG_13864, TanjilG_13659, TanjilG_26684, TanjilG_20784
Mixed, incl. D-ala D-ala ligase C-terminus, and Protein of unknown function DUF2045: TanjilG_06854, TanjilG_12143, TanjilG_12431, TanjilG_00841, TanjilG_22869
Mixed, incl. S-locus receptor kinase, C-terminal, and Protein ENHANCED DISEASE RESISTANCE 2-like: TanjilG_09975, TanjilG_21730, TanjilG_21750, TanjilG_16477, TanjilG_20621, TanjilG_12626, TanjilG_29872, TanjilG_10187, TanjilG_16084, TanjilG_04149
Mixed, incl. Protein ENHANCED DISEASE RESISTANCE 2-like, and Regulation of leaf senescence: TanjilG_21730, TanjilG_16477, TanjilG_12626, TanjilG_16084, TanjilG_04149
Mostly uncharacterized, incl. Epidermal cell fate specification, and Mediator of RNA polymerase II transcription subunit 15a/b/c-like: TanjilG_21907, TanjilG_06180, TanjilG_10795, TanjilG_23981, TanjilG_07204, TanjilG_28703, TanjilG_02190, TanjilG_02191, TanjilG_21094, TanjilG_11479, TanjilG_14134, TanjilG_10775, TanjilG_16286, TanjilG_01190, TanjilG_07174, TanjilG_09062, TanjilG_30798, TanjilG_01013, TanjilG_01016, TanjilG_25638, TanjilG_01444, TanjilG_00523, TanjilG_07127, TanjilG_17182, TanjilG_26085, TanjilG_26200, TanjilG_09122, TanjilG_09702, TanjilG_29719, TanjilG_00619, TanjilG_08612, TanjilG_03283, TanjilG_26859, TanjilG_25367, TanjilG_06394, TanjilG_13484, TanjilG_18397
Mostly uncharacterized, incl. Epidermal cell fate specification, and Mediator of RNA polymerase II transcription subunit 15a/b/c-like: TanjilG_21907, TanjilG_06180, TanjilG_10795, TanjilG_23981, TanjilG_07204, TanjilG_28703, TanjilG_02190, TanjilG_02191, TanjilG_21094, TanjilG_11479, TanjilG_10775, TanjilG_16286, TanjilG_01190, TanjilG_07174, TanjilG_09062, TanjilG_30798, TanjilG_01013, TanjilG_01016, TanjilG_25638, TanjilG_01444, TanjilG_00523, TanjilG_07127, TanjilG_17182, TanjilG_26085, TanjilG_29719, TanjilG_08612, TanjilG_03283, TanjilG_26859, TanjilG_25367, TanjilG_06394, TanjilG_13484, TanjilG_18397
DNA/RNA helicase, ATP-dependent, DEAH-box type, conserved site, and 3-hydroxyacyl-[acyl-carrier-protein] dehydratase activity: TanjilG_16562, TanjilG_07594, TanjilG_27228, TanjilG_02224, TanjilG_00977, TanjilG_09115
Mixed, incl. Epidermal cell fate specification, and Mediator of RNA polymerase II transcription subunit 15a/b/c-like: TanjilG_21907, TanjilG_06180, TanjilG_10795, TanjilG_23981, TanjilG_28703, TanjilG_02190, TanjilG_02191, TanjilG_21094, TanjilG_10775, TanjilG_16286, TanjilG_01190, TanjilG_07174, TanjilG_09062, TanjilG_01013, TanjilG_01016, TanjilG_01444, TanjilG_00523, TanjilG_07127, TanjilG_26085, TanjilG_29719, TanjilG_08612, TanjilG_25367, TanjilG_13484, TanjilG_18397
Mixed, incl. Epidermal cell fate specification, and Protein XRI1: TanjilG_21907, TanjilG_06180, TanjilG_10795, TanjilG_28703, TanjilG_02190, TanjilG_21094, TanjilG_10775, TanjilG_16286, TanjilG_01190, TanjilG_07174, TanjilG_09062, TanjilG_01013, TanjilG_01016, TanjilG_00523, TanjilG_07127, TanjilG_26085, TanjilG_29719, TanjilG_25367
Mixed, incl. Epidermal cell fate specification, and Transport of nucleotide sugars: TanjilG_21907, TanjilG_06180, TanjilG_28703, TanjilG_21094, TanjilG_10775, TanjilG_07174, TanjilG_09062, TanjilG_01013, TanjilG_01016, TanjilG_00523, TanjilG_07127, TanjilG_29719, TanjilG_25367
Mixed, incl. Epidermal cell fate specification, and Protein XRI1: TanjilG_21907, TanjilG_10775, TanjilG_01013, TanjilG_07127, TanjilG_25367
Protein of unknown function DUF1635, and Terpene cyclase-like 1, C-terminal domain: TanjilG_07204, TanjilG_30798, TanjilG_25638, TanjilG_17182, TanjilG_03283, TanjilG_06394
Vesicle uncoating, and Glyco_18: TanjilG_14134, TanjilG_26200, TanjilG_09122, TanjilG_09702, TanjilG_00619
Mixed, incl. E3 ubiquitin-protein ligase BOI-like, and Malonyltransferase activity: TanjilG_11738, TanjilG_13686, TanjilG_32459, TanjilG_32460, TanjilG_00380, TanjilG_18209, TanjilG_06574, TanjilG_08460, TanjilG_10811, TanjilG_29787, TanjilG_17890, TanjilG_02263, TanjilG_02272, TanjilG_05577, TanjilG_01507, TanjilG_27125, TanjilG_09864, TanjilG_32295, TanjilG_32305, TanjilG_26291, TanjilG_10423, TanjilG_00731, TanjilG_28789, TanjilG_28797, TanjilG_31785, TanjilG_21290
Mixed, incl. E3 ubiquitin-protein ligase BOI-like, and Malonyltransferase activity: TanjilG_11738, TanjilG_13686, TanjilG_32459, TanjilG_32460, TanjilG_18209, TanjilG_06574, TanjilG_08460, TanjilG_29787, TanjilG_17890, TanjilG_02263, TanjilG_02272, TanjilG_05577, TanjilG_01507, TanjilG_27125, TanjilG_09864, TanjilG_32295, TanjilG_26291, TanjilG_28789, TanjilG_28797, TanjilG_31785, TanjilG_21290
Mixed, incl. Malonyltransferase activity, and E3 ubiquitin-protein ligase BOI-like: TanjilG_11738, TanjilG_32459, TanjilG_32460, TanjilG_18209, TanjilG_17890, TanjilG_02263, TanjilG_02272, TanjilG_05577, TanjilG_01507, TanjilG_28797, TanjilG_31785, TanjilG_21290
Mixed, incl. O-malonyltransferase activity, and Zinc finger, C3HC4 type (RING finger): TanjilG_11738, TanjilG_32459, TanjilG_17890, TanjilG_01507, TanjilG_28797, TanjilG_21290
Mixed, incl. E3 ubiquitin-protein ligase BOI-like, and Malonyltransferase activity: TanjilG_32460, TanjilG_18209, TanjilG_02263, TanjilG_02272, TanjilG_05577, TanjilG_31785
Mixed, incl. E3 ubiquitin-protein ligase BOI-like, and UspA: TanjilG_13686, TanjilG_08460, TanjilG_29787, TanjilG_32295, TanjilG_26291, TanjilG_28789
Mixed, incl. Zinc finger, C3HC4 type (RING finger), and BTB/POZ domain-containing protein: TanjilG_00380, TanjilG_10811, TanjilG_32305, TanjilG_10423, TanjilG_00731
Mixed, incl. RNA demethylase ALKBH9B/ALKBH10B-like, and Choline transporter-like: TanjilG_23890, TanjilG_23217, TanjilG_02381, TanjilG_07796, TanjilG_19300
Mostly uncharacterized, incl. Eukaryotic aspartyl protease, and Ovate protein family: TanjilG_04393, TanjilG_18723, TanjilG_24248, TanjilG_14199, TanjilG_19352, TanjilG_14200, TanjilG_22272, TanjilG_28545, TanjilG_05330, TanjilG_13979, TanjilG_01368, TanjilG_03749, TanjilG_12208, TanjilG_12232, TanjilG_19989, TanjilG_11760, TanjilG_23189, TanjilG_02291, TanjilG_20592, TanjilG_07488, TanjilG_09208, TanjilG_09873, TanjilG_12466, TanjilG_16759, TanjilG_16751, TanjilG_27474, TanjilG_10384, TanjilG_05092, TanjilG_30099, TanjilG_30274, TanjilG_02597, TanjilG_29857, TanjilG_15025, TanjilG_15472, TanjilG_30680, TanjilG_08598, TanjilG_04430, TanjilG_20373
Mostly uncharacterized, incl. Eukaryotic aspartyl protease, and Ovate protein family: TanjilG_04393, TanjilG_18723, TanjilG_24248, TanjilG_14199, TanjilG_19352, TanjilG_14200, TanjilG_22272, TanjilG_28545, TanjilG_05330, TanjilG_13979, TanjilG_01368, TanjilG_12208, TanjilG_12232, TanjilG_19989, TanjilG_11760, TanjilG_02291, TanjilG_07488, TanjilG_09208, TanjilG_09873, TanjilG_12466, TanjilG_16759, TanjilG_16751, TanjilG_27474, TanjilG_10384, TanjilG_30099, TanjilG_30274, TanjilG_02597, TanjilG_29857, TanjilG_15472, TanjilG_30680, TanjilG_04430, TanjilG_20373
Mostly uncharacterized, incl. Associated with HOX, and Transglycosylase SLT domain: TanjilG_04393, TanjilG_18723, TanjilG_24248, TanjilG_14199, TanjilG_19352, TanjilG_14200, TanjilG_22272, TanjilG_28545, TanjilG_05330, TanjilG_13979, TanjilG_01368, TanjilG_12208, TanjilG_11760, TanjilG_07488, TanjilG_09873, TanjilG_16759, TanjilG_16751, TanjilG_27474, TanjilG_10384, TanjilG_30099, TanjilG_30274, TanjilG_02597, TanjilG_29857, TanjilG_30680, TanjilG_04430, TanjilG_20373
Mostly uncharacterized, incl. poly(G) binding, and BTB/POZ domain-containing adapter for CUL3-mediated RhoA degradation protein 1/2/3: TanjilG_04393, TanjilG_14199, TanjilG_19352, TanjilG_14200, TanjilG_22272, TanjilG_28545, TanjilG_07488, TanjilG_16751, TanjilG_30099, TanjilG_30274, TanjilG_30680
Mixed, incl. BTB/POZ domain-containing adapter for CUL3-mediated RhoA degradation protein 1/2/3, and Basal part of cell: TanjilG_14199, TanjilG_19352, TanjilG_28545, TanjilG_16751, TanjilG_30274, TanjilG_30680
Mostly uncharacterized, incl. Associated with HOX, and Regulation of cellular response to hypoxia: TanjilG_24248, TanjilG_05330, TanjilG_13979, TanjilG_01368, TanjilG_16759, TanjilG_27474, TanjilG_10384, TanjilG_02597, TanjilG_29857, TanjilG_04430, TanjilG_20373
Mixed, incl. Regulation of cellular response to hypoxia, and Regulation of proton transport: TanjilG_24248, TanjilG_13979, TanjilG_02597, TanjilG_29857, TanjilG_04430
Mixed, incl. ANTH domain, and Serine/threonine phosphatases, family 2C, catalytic domain: TanjilG_19989, TanjilG_02291, TanjilG_09208, TanjilG_12466, TanjilG_15472
Mixed, incl. Primary amine oxidase activity, and Pentacotripeptide-repeat region of PRORP: TanjilG_03749, TanjilG_20592, TanjilG_05092, TanjilG_15025, TanjilG_08598
SR140, RNA recognition motif, and Survival motor neuron, Tudor domain: TanjilG_23269, TanjilG_03761, TanjilG_03559, TanjilG_26439, TanjilG_28172
Mostly uncharacterized, incl. B3 domain-containing transcription factor LEC2-like, and Myb/SANT-like domain: TanjilG_22344, TanjilG_20296, TanjilG_26006, TanjilG_13000, TanjilG_27617, TanjilG_12766, TanjilG_24141, TanjilG_23257, TanjilG_08385, TanjilG_25670, TanjilG_08475, TanjilG_11258, TanjilG_30854, TanjilG_31203, TanjilG_17550, TanjilG_10150, TanjilG_03722, TanjilG_23879, TanjilG_15727, TanjilG_00199, TanjilG_09063, TanjilG_20693, TanjilG_05595, TanjilG_25543, TanjilG_28943, TanjilG_07050, TanjilG_12472, TanjilG_17228, TanjilG_17229, TanjilG_17475, TanjilG_27512, TanjilG_26434, TanjilG_27585, TanjilG_09693, TanjilG_10333, TanjilG_29427, TanjilG_29534, TanjilG_29505, TanjilG_00723, TanjilG_32564, TanjilG_23512, TanjilG_03085, TanjilG_01305, TanjilG_01272, TanjilG_06481, TanjilG_27907, TanjilG_22894, TanjilG_26950, TanjilG_31678, TanjilG_07953, TanjilG_21293, TanjilG_21311, TanjilG_08558, TanjilG_04320, TanjilG_19071, TanjilG_22541, TanjilG_31425, TanjilG_13402, TanjilG_31511
Mostly uncharacterized, incl. B3 domain-containing transcription factor LEC2-like, and Myb/SANT-like domain: TanjilG_22344, TanjilG_20296, TanjilG_26006, TanjilG_13000, TanjilG_27617, TanjilG_12766, TanjilG_24141, TanjilG_23257, TanjilG_08385, TanjilG_25670, TanjilG_08475, TanjilG_11258, TanjilG_31203, TanjilG_17550, TanjilG_10150, TanjilG_03722, TanjilG_23879, TanjilG_00199, TanjilG_09063, TanjilG_20693, TanjilG_05595, TanjilG_25543, TanjilG_28943, TanjilG_07050, TanjilG_12472, TanjilG_17228, TanjilG_17229, TanjilG_17475, TanjilG_27512, TanjilG_27585, TanjilG_09693, TanjilG_10333, TanjilG_29427, TanjilG_29534, TanjilG_29505, TanjilG_00723, TanjilG_23512, TanjilG_03085, TanjilG_01305, TanjilG_01272, TanjilG_06481, TanjilG_27907, TanjilG_26950, TanjilG_31678, TanjilG_21293, TanjilG_21311, TanjilG_08558, TanjilG_04320, TanjilG_19071, TanjilG_22541, TanjilG_31425, TanjilG_31511
Mostly uncharacterized, incl. Myb/SANT-like domain, and Myosin-binding protein: TanjilG_22344, TanjilG_26006, TanjilG_27617, TanjilG_12766, TanjilG_24141, TanjilG_23257, TanjilG_08385, TanjilG_25670, TanjilG_08475, TanjilG_11258, TanjilG_31203, TanjilG_10150, TanjilG_03722, TanjilG_23879, TanjilG_00199, TanjilG_09063, TanjilG_20693, TanjilG_05595, TanjilG_25543, TanjilG_28943, TanjilG_07050, TanjilG_12472, TanjilG_17228, TanjilG_17229, TanjilG_17475, TanjilG_09693, TanjilG_10333, TanjilG_29427, TanjilG_29505, TanjilG_00723, TanjilG_23512, TanjilG_03085, TanjilG_01305, TanjilG_01272, TanjilG_06481, TanjilG_27907, TanjilG_26950, TanjilG_31678, TanjilG_21293, TanjilG_08558, TanjilG_04320, TanjilG_19071, TanjilG_22541, TanjilG_31511
Mostly uncharacterized, incl. Myosin-binding protein, and Response to L-ascorbic acid: TanjilG_22344, TanjilG_26006, TanjilG_27617, TanjilG_23257, TanjilG_08385, TanjilG_25670, TanjilG_11258, TanjilG_31203, TanjilG_10150, TanjilG_03722, TanjilG_23879, TanjilG_00199, TanjilG_25543, TanjilG_07050, TanjilG_17228, TanjilG_17229, TanjilG_17475, TanjilG_09693, TanjilG_29427, TanjilG_00723, TanjilG_23512, TanjilG_03085, TanjilG_01272, TanjilG_06481, TanjilG_27907, TanjilG_26950, TanjilG_31678, TanjilG_21293, TanjilG_04320, TanjilG_19071, TanjilG_22541, TanjilG_31511
Mixed, incl. Myosin-binding protein, and Domain of unknown function DUF4005: TanjilG_26006, TanjilG_27617, TanjilG_23257, TanjilG_08385, TanjilG_25670, TanjilG_10150, TanjilG_17229, TanjilG_17475, TanjilG_03085, TanjilG_27907, TanjilG_31678, TanjilG_19071, TanjilG_31511
Mixed, incl. Myosin-binding protein, and Bromodomain, conserved site: TanjilG_27617, TanjilG_25670, TanjilG_10150, TanjilG_17229, TanjilG_17475, TanjilG_03085, TanjilG_19071, TanjilG_31511
Mixed, incl. Response to L-ascorbic acid, and Lysine-rich arabinogalactan protein AGP9/17/18: TanjilG_22344, TanjilG_11258, TanjilG_00199, TanjilG_07050, TanjilG_17228, TanjilG_09693, TanjilG_29427, TanjilG_00723, TanjilG_23512, TanjilG_06481, TanjilG_21293, TanjilG_22541
Mixed, incl. Response to L-ascorbic acid, and Lysine-rich arabinogalactan protein AGP9/17/18: TanjilG_11258, TanjilG_00199, TanjilG_07050, TanjilG_09693, TanjilG_06481, TanjilG_21293
Mixed, incl. Small hydrophilic plant seed protein, and B3 domain-containing transcription factor LEC2-like: TanjilG_12766, TanjilG_08475, TanjilG_20693, TanjilG_10333, TanjilG_29505, TanjilG_08558
